Organism: Physcomitrium patens
Source: MapMan bin assignment (MapMan store resource 542)

Genes assigned to this bin (13):
pp3c1_23300v3.1, pp3c11_17530v3.1, pp3c6_13900v3.1, pp3c11_600v3.1, pp3c4_11210v3.1, pp3c3_27570v3.1, pp3c14_13250v3.1, pp3c5_15730v3.1, pp3c7_25390v3.1, pp3c1_6940v3.1, pp3c12_15830v3.1, pp3c13_17360v3.1, pp3c26_13820v3.1

MapMan bin: Vesicle trafficking > exocytic trafficking > Exocyst complex > component EXO70
Identifier: 22.4.1.1
Parent bin: Vesicle trafficking > exocytic trafficking > Exocyst complex
